Pyrimidine catabolism in Chlorobium phaeobacteroides BS1
Subsystem of AGORA2 Chlorobium phaeobacteroides BS1, a genome-scale metabolic model of Chlorobium phaeobacteroides BS1, version 2.01. It holds 4 reactions and 4 genes.

1. DCMP Deaminase, EC 3.5.4.12
   dCMP + H2O + H+ <=> dUMP + Ammonium  (cytosol)
   Genes: CPHAMN1_RS08060

2. 5-Nucleotidase (dUMP), EC 3.1.3.5, 3.1.3.89
   dUMP + H2O => Deoxyuridine + phosphate  (cytosol)
   Genes: CPHAMN1_RS10155

3. DUTP Diphosphatase, EC 3.6.1.-, 3.6.1.23, 3.6.1.9
   dUTP + H2O => dUMP + H+ + Diphosphate  (cytosol)
   Genes: CPHAMN1_RS04685

4. P1,P4-Bis(5-nucleosyl)-tetraphosphate nucleotidohydrolase, EC 3.6.1.17
   H2O + P1,P4-Bis(5-uridyl) tetraphosphate; UppppU <=> 2 H+ + UMP + UTP  (cytosol)
   Genes: CPHAMN1_RS12195

Genes: CPHAMN1_RS08060, CPHAMN1_RS04685, CPHAMN1_RS10155, CPHAMN1_RS12195